MapMan bin: Cell cycle organisation > DNA replication > preinitiation > MCM replicative DNA helicase complex > associated component ETG1
Species: Solanum lycopersicum
Database: MapMan bin assignment (PLAZA 5.0)
Identifier: 13.2.1.2.7
Parent bin: Cell cycle organisation > DNA replication > preinitiation > MCM replicative DNA helicase complex

Genes assigned to this bin (1):
- Solyc06g050200.2
